Organism: Caenorhabditis elegans

Inferred computationally, by protein orthology, from the curated human pathway; names of forms and residue numbers follow that pathway's proteins.

Steps:

Reaction 1: ARBs bind AGTR1
Equation: Homologues of AGTR1 [plasma membrane] + ARBs [extracellular region] => ARBs:AGTR1 [plasma membrane]
Where:
  Homologues of AGTR1 = any of npr-33(1-359), npr-31(1-359), npr-15(1-359)
  ARBs = any of candesartan, eprosartan, irbesartan, losartan, olmesartan, telmisartan, valsartan, forasartan
  candesartan = candesartan [Guide to Pharmacology:587]
  eprosartan = eprosartan [Guide to Pharmacology:588]
  irbesartan = irbesartan [Guide to Pharmacology:589]
  losartan = losartan [Guide to Pharmacology:590]
  olmesartan = olmesartan [Guide to Pharmacology:591]
  telmisartan = telmisartan [Guide to Pharmacology:592]
  valsartan = valsartan [Guide to Pharmacology:3937]
  forasartan = forasartan [Guide to Pharmacology:6896]
  ARBs:AGTR1 = complex of Homologues of AGTR1, ARBs
PMID: 10854085, 11683476, 9322828, 14749145, 11759645, 11967728, 24124375, 11800061, 7717281, 11021956, 21421652, 10451039, 8913546, 19922995, 9156352, 23946449

Participating genes (3): npr-15, npr-31, npr-33

These steps make up the pathway: Peptide ligand-binding receptors
Reactome R-CEL-375276

Part of: Class A/1 (Rhodopsin-like receptors)

PMID: 12895595, 12432945, 15734727, 17604107, 16612131, 16918325, 14576899, 14507421, 10977869, 16847439, 17293890